One subsystem of EMBL GEMs Defluviitoga tunisiensis, a genome-scale metabolic model of Defluviitoga tunisiensis: 41 reactions and 17 genes.
The model file names no subsystems; reactions are grouped by the subsystem or pathway that their identifiers have in BiGG, VMH, KEGG or MetaCyc, so a group may be only a fragment of its pathway.

1. Acyl-[acyl-carrier-protein] synthetase  (n-C14:1), EC 6.2.1.20
   Acyl carrier protein + ATP + Tetradecenoate (n-C14:1) => AMP + Diphosphate + Cis-tetradec-7-enoyl-[acyl-carrier protein] (n-C14:1)  (cytosol)

2. Acyl-[acyl-carrier-protein] synthetase  (n-C16:0), EC 6.2.1.20
   Acyl carrier protein + ATP + Hexadecanoate (n-C16:0) => AMP + Palmitoyl-ACP (n-C16:0ACP) + Diphosphate  (cytosol)

3. Acyl-[acyl-carrier-protein] synthetase  (n-C18:1)
   Acyl carrier protein + ATP + Octadecenoate (n-C18:1) => AMP + Cis-octadec-11-enoyl-[acyl-carrier protein] (n-C18:1) + Diphosphate  (cytosol)

4. Acyl-[acyl-carrier-protein] synthetase  (n-C18:0), EC 6.2.1.20
   Acyl carrier protein + ATP + Octadecanoate (n-C18:0) => AMP + Octadecanoyl-ACP (n-C18:0ACP) + Diphosphate  (cytosol)

5. Acyl-[acyl-carrier-protein] synthetase  (n-C12:0), EC 6.2.1.
   Acyl carrier protein + ATP + Dodecanoate (n-C12:0) => AMP + Dodecanoyl-ACP (n-C12:0ACP) + Diphosphate  (cytosol)

6. D-alanine-D-alanine ligase (reversible), EC 6.3.2.4
   2 D-Alanine + ATP <=> ADP + D-Alanyl-D-alanine + H+ + Phosphate  (cytosol)
   Genes: WP_045087179.1 or WP_045087986.1

7. UDP-N-acetylmuramoyl-L-alanyl-D-glutamyl-meso-2,6-diaminopimeloyl-D-alanyl-D-alanine synthetase, EC 6.3.2.10
   D-Alanyl-D-alanine + ATP + UDP-N-acetylmuramoyl-L-alanyl-D-gamma-glutamyl-meso-2,6-diaminopimelate => ADP + H+ + Phosphate + UDP-N-acetylmuramoyl-L-alanyl-D-glutamyl-meso-2,6-diaminopimeloyl-D-alanyl-D-alanine  (cytosol)

8. Phospho-N-acetylmuramoyl-pentapeptide-transferase (meso-2,6-diaminopimelate), EC 2.7.8.13
   Undecaprenyl phosphate + UDP-N-acetylmuramoyl-L-alanyl-D-glutamyl-meso-2,6-diaminopimeloyl-D-alanyl-D-alanine => Undecaprenyl-diphospho-N-acetylmuramoyl-L-alanyl-D-glutamyl-meso-2,6-diaminopimeloyl-D-alanyl-D-alanine + UMP  (cytosol)
   Genes: mraY [WP_045086993_1]

9. UDP-N-acetylglucosamine-N-acetylmuramyl-(pentapeptide)pyrophosphoryl-undecaprenol N-acetylglucosamine transferase, EC 2.4.1.227
   UDP-N-acetyl-D-glucosamine + Undecaprenyl-diphospho-N-acetylmuramoyl-L-alanyl-D-glutamyl-meso-2,6-diaminopimeloyl-D-alanyl-D-alanine => H+ + Undecaprenyl-diphospho-N-acetylmuramoyl-(N-acetylglucosamine)-L-ala-D-glu-meso-2,6-diaminopimeloyl-D-ala-D-ala + UDP  (cytosol)

10. PBP substrate translocator
   Undecaprenyl-diphospho-N-acetylmuramoyl-(N-acetylglucosamine)-L-ala-D-glu-meso-2,6-diaminopimeloyl-D-ala-D-ala [cytosol] <=> Undecaprenyl-diphospho-N-acetylmuramoyl-(N-acetylglucosamine)-L-ala-D-glu-meso-2,6-diaminopimeloyl-D-ala-D-ala [extracellular space]

11. Ethanolamine ammonia-lyase, EC 4.3.1.7
   Ethanolamine => Acetaldehyde + Ammonium  (cytosol)

12. Fatty-acid-CoA thioesterase (tetradecanoate), EC 3.1.2.2
   H2O + Tetradecanoyl-CoA (n-C14:0CoA) => Coenzyme A + H+ + Tetradecanoate (n-C14:0)  (cytosol)

13. Acyl-[acyl-carrier-protein] synthetase (n-C14:0), EC 6.2.1.20
   Acyl carrier protein + ATP + Tetradecanoate (n-C14:0) => AMP + Myristoyl-ACP (n-C14:0ACP) + Diphosphate  (cytosol)

14. Fatty-acid-CoA ligase (tetradecenoate transport via vectoral Co-A coupling)
   ATP [cytosol] + Coenzyme A [cytosol] + H+ [periplasm] + Tetradecenoate (n-C14:1) [periplasm] => AMP [cytosol] + H+ [cytosol] + Diphosphate [cytosol] + Tetradecenoyl-CoA (n-C14:1CoA) [cytosol]

15. Fatty-acid-CoA ligase (hexadecenoate transport via vectoral Co-A coupling)
   ATP [cytosol] + Coenzyme A [cytosol] + H+ [periplasm] + Hexadecenoate (n-C16:1) [periplasm] => AMP [cytosol] + H+ [cytosol] + Hexadecenoyl-CoA (n-C16:1CoA) [cytosol] + Diphosphate [cytosol]

16. Fatty-acid-CoA thioesterase (hexadecenoate)
   H2O + Hexadecenoyl-CoA (n-C16:1CoA) => Coenzyme A + H+ + Hexadecenoate (n-C16:1)  (cytosol)

17. Acyl-[acyl-carrier-protein] synthetase  (n-C16:1)
   Acyl carrier protein + ATP + Hexadecenoate (n-C16:1) => AMP + Cis-hexadec-9-enoyl-[acyl-carrier protein] (n-C16:1) + Diphosphate  (cytosol)

18. Glucosamine-1-phosphate N-acetyltransferase, EC 2.3.1.157
   Acetyl-CoA + D-Glucosamine 1-phosphate => N-Acetyl-D-glucosamine 1-phosphate + Coenzyme A + H+  (cytosol)
   Genes: WP_045088337.1

19. UDP-N-acetylglucosamine diphosphorylase, EC 2.7.7.23
   N-Acetyl-D-glucosamine 1-phosphate + H+ + UTP => Diphosphate + UDP-N-acetyl-D-glucosamine  (cytosol)
   Genes: WP_045088337.1

20. UDP-N-acetylglucosamine 1-carboxyvinyltransferase, EC 2.5.1.7
   Phosphoenolpyruvate + UDP-N-acetyl-D-glucosamine => Phosphate + UDP-N-acetyl-3-O-(1-carboxyvinyl)-D-glucosamine  (cytosol)
   Genes: murA [WP_045088617_1]

21. UDP-N-acetylenolpyruvoylglucosamine reductase, EC 1.3.1.98
   H+ + Nicotinamide adenine dinucleotide phosphate - reduced + UDP-N-acetyl-3-O-(1-carboxyvinyl)-D-glucosamine => Nicotinamide adenine dinucleotide phosphate + UDP-N-acetylmuramate  (cytosol)
   Genes: WP_052670490.1

22. UDP-N-acetylmuramoyl-L-alanine synthetase, EC 6.3.2.8
   L-Alanine + ATP + UDP-N-acetylmuramate => ADP + H+ + Phosphate + UDP-N-acetylmuramoyl-L-alanine  (cytosol)
   Genes: WP_045086997.1

23. UDP-N-acetylmuramoyl-L-alanyl-D-glutamate synthetase, EC 6.3.2.9
   ATP + D-Glutamate + UDP-N-acetylmuramoyl-L-alanine => ADP + H+ + Phosphate + UDP-N-acetylmuramoyl-L-alanyl-D-glutamate  (cytosol)
   Genes: murD [WP_045086994_1]

24. UDP-N-acetylmuramoyl-L-alanyl-D-glutamyl-meso-2,6-diaminopimelate synthetase, EC 6.3.2.13
   Meso-2,6-Diaminoheptanedioate + ATP + UDP-N-acetylmuramoyl-L-alanyl-D-glutamate => ADP + H+ + Phosphate + UDP-N-acetylmuramoyl-L-alanyl-D-gamma-glutamyl-meso-2,6-diaminopimelate  (cytosol)

25. Alpha-D-glucose cytidylyltransferase, EC 2.7.7.33
   CTP + D-Glucose 1-phosphate + H+ <=> Diphosphate + CDP-glucose  (cytosol)

26. CDP glucose 4 6 dehydratase, EC 4.2.1.45
   CDP-glucose => H2O + CDP-4-dehydro-6-deoxy-D-glucose  (cytosol)

27. CDP 4 dehydro 6 deoxyglucose reductase
   H+ + Nicotinamide adenine dinucleotide - reduced + CDP-4-dehydro-6-deoxy-D-glucose => H2O + Nicotinamide adenine dinucleotide + CDP-4-dehydro-3-6-dideoxy-D-glucose  (cytosol)

28. CDP abequose synthase
   H+ + Nicotinamide adenine dinucleotide - reduced + CDP-4-dehydro-3-6-dideoxy-D-glucose => Nicotinamide adenine dinucleotide + CDP-abequose  (cytosol)

29. Glucose-1-phosphate thymidylyltransferase, EC 2.7.7.24
   DTTP + D-Glucose 1-phosphate + H+ => DTDPglucose + Diphosphate  (cytosol)
   Genes: rfbA [WP_045087793_1]

30. DTDPglucose 4,6-dehydratase, EC 4.2.1.46
   DTDPglucose => DTDP-4-dehydro-6-deoxy-D-glucose + H2O  (cytosol)
   Genes: WP_045087797.1

31. DTDP-4-dehydrorhamnose 3,5-epimerase, EC 5.1.3.13
   DTDP-4-dehydro-6-deoxy-D-glucose => DTDP-4-dehydro-6-deoxy-L-mannose  (cytosol)

32. DTDP-4-dehydrorhamnose reductase, EC 1.1.1.133
   DTDP-4-dehydro-6-deoxy-L-mannose + H+ + Nicotinamide adenine dinucleotide phosphate - reduced => DTDP-L-rhamnose + Nicotinamide adenine dinucleotide phosphate  (cytosol)

33. UTP-glucose-1-phosphate uridylyltransferase (irreversible), EC 2.7.7.9
   D-Glucose 1-phosphate + H+ + UTP => Diphosphate + UDPglucose  (cytosol)
   Genes: ACZ5LC_RS08005 [WP_045087068_1]

34. UDPglucose 6-dehydrogenase, EC 1.1.1.22
   H2O + 2 Nicotinamide adenine dinucleotide + UDPglucose => 3 H+ + 2 Nicotinamide adenine dinucleotide - reduced + UDP-D-glucuronate  (cytosol)
   Genes: WP_045087257.1

35. Glutamine-fructose-6-phosphate transaminase, EC 2.6.1.16
   D-Fructose 6-phosphate + L-Glutamine => D-Glucosamine 6-phosphate + L-Glutamate  (cytosol)
   Genes: ACZ5LC_RS06720 [WP_045088362_1]

36. Phosphoglucosamine mutase, EC 5.4.2.10
   D-Glucosamine 1-phosphate <=> D-Glucosamine 6-phosphate  (cytosol)
   Genes: WP_045087703.1

37. Glutamate racemase, EC 5.1.1.3
   D-Glutamate <=> L-Glutamate  (cytosol)
   Genes: WP_045088379.1

38. Mannose-1-phosphate guanylyltransferase (GDP), EC 2.7.7.22
   GDP + H+ + D-Mannose 1-phosphate => GDP-D-mannose + Phosphate  (cytosol)
   Genes: ACZ5LC_RS07985 [WP_045087064_1]

39. O-antigen Acetyl-Transferase
   Acetyl-CoA + Undecaprenyl diphosphate galactose-rhamnose-mannose-abequose => Coenzyme A + Undecaprenyl diphosphate galactose-rhamnose-mannose-abequose-acetyl  (cytosol)

40. Undecaprenyl-diphosphatase
   H2O + Undecaprenyl diphosphate => H+ + Phosphate + Undecaprenyl phosphate  (cytosol)
   Genes: WP_045088054.1

41. Undecaprenyl-diphosphatase (periplasm)
   H2O + Undecaprenyl diphosphate => H+ + Phosphate + Undecaprenyl phosphate  (extracellular space)
   Genes: WP_045088054.1

Genes: WP_045087179.1, WP_045087986.1, WP_045088337.1, rfbA, ACZ5LC_RS08005, ACZ5LC_RS06720, WP_045088379.1, ACZ5LC_RS07985, mraY, WP_045087703.1, WP_045087797.1, murA, murD, WP_045086997.1, WP_052670490.1, WP_045088054.1, WP_045087257.1

Subsystem: Cell Envelope Biosynthesis